Pathway: beta-Lactam resistance - Candidatus Hoaglandella endobia
KEGG pathway hed01501
Organism: Candidatus Hoaglandella endobia (Prokaryotes > Bacteria > Enterobacteria > Hoaglandella)
Derived from the reference map by orthology, which does not show that the pathway is active here.
Class: Human Diseases > Drug resistance: antimicrobial

The beta-lactam antibiotics are the most widely used group of antibiotics, which exert their effect by interfering with the structural crosslinking of peptidoglycans in bacterial cell walls. Over the past decades, a rapid increase in the number of beta-lactam-resistant clinical isolates is observed. Bacterial resistance to beta-lactam antibiotics can be achieved by any of the following strategies: producing inactivating enzymes called beta-lactamases, altering the beta-lactam targets of penicillin-binding proteins (PBPs), reducing transport of beta-lactams into the periplasmic space via changes in porins, and using the mechanisms for exclusion of beta-lactams by way of efflux pumps. Resistance may result from intrinsic properties of organisms, through gene mutations, and through plasmid- and transposon-specified genes.

Interactions and regulation (reference wiring, genes placed by orthology):
* ompC activates beta-Lactam antibiotics.
* beta-Lactam antibiotics inhibits mrcA, spoVD and ftsI.

Genes:
* ompC (TPER_HE00192): Outer membrane protein C precursor [K09475]
* mrcA (TPER_HE00300): Penicillin-binding protein 1A [K05366; EC 2.4.99.28, 3.4.16.4]
* spoVD (TPER_HE00395): Stage V sporulation protein D [K05515; EC 3.4.16.4]
* ftsI (TPER_HE00379): Peptidoglycan synthase FtsI precursor [K03587; EC 3.4.16.4]
